Nitrate reduction (assimilation) in Pseudomonas rhizosphaerae

Class: Nitrogen metabolism. Proteins placed by automatic annotation (unreviewed entries).

Other members. Genes: LT40_05735 (A0A089YN21)
